MapMan bin: Cell division > DNA replication > preinitiation > origin recognition complex > component ORC3
Species: Glycine max
Database: MapMan bin assignment (MapMan store resource 533)
Identifier: 13.1.1.1.3
Parent bin: Cell division > DNA replication > preinitiation > origin recognition complex

Genes assigned to this bin (1):
- LOC100780646 (origin of replication complex subunit 3)
